# Carotenoid biosynthesis - Chroococcidiopsis thermalis
KEGG pathway cthe00906
Organism: Chroococcidiopsis thermalis (Prokaryotes > Bacteria > Cyanobacteriota > Chroococcidiopsis)
Projected from a reference pathway through KEGG orthologs, so not all of it need apply to this organism.
Class: Metabolism > Metabolism of terpenoids and polyketides

Lycopene biosynthesis, geranylgeranyl-PP => lycopene (module M00097, complete in this genome)
1) Geranylgeranyl diphosphate => Prephytoene diphosphate. 2 Geranylgeranyl diphosphate <=> Diphosphate + Prephytoene diphosphate (R02065, EC 2.5.1.32). Catalysed by 15-cis-phytoene synthase: Chro_0493.
2) Prephytoene diphosphate => 15-cis-Phytoene. Prephytoene diphosphate <=> Diphosphate + 15-cis-Phytoene (R04218, EC 2.5.1.32). Catalysed by 15-cis-phytoene synthase: Chro_0493.
3) 15-cis-Phytoene => 15,9'-dicis-Phytofluene. 15-cis-Phytoene + Plastoquinone <=> 15,9'-dicis-Phytofluene + Plastoquinol (R09653, EC 1.3.5.5). Catalysed by 15-cis-phytoene desaturase: Chro_0494.
4) 15,9'-dicis-Phytofluene => 9,15,9'-tricis-zeta-Carotene. 15,9'-dicis-Phytofluene + Plastoquinone <=> 9,15,9'-tricis-zeta-Carotene + Plastoquinol (R09654, EC 1.3.5.5). Catalysed by 15-cis-phytoene desaturase: Chro_0494.
5) 9,15,9'-tricis-zeta-Carotene <=> 9,9'-dicis-zeta-Carotene (R09655, EC 5.2.1.12). Catalysed by zeta-carotene isomerase: Chro_5441.
6) 9,9'-dicis-zeta-Carotene => 7,9,9'-tricis-Neurosporene. 9,9'-dicis-zeta-Carotene + Quinone <=> 7,9,9'-tricis-Neurosporene + Hydroquinone (R09656, EC 1.3.5.6). Catalysed by zeta-carotene desaturase: Chro_1619.
7) 7,9,9'-tricis-Neurosporene => 7,9,7',9'-tetracis-Lycopene. 7,9,9'-tricis-Neurosporene + Quinone <=> 7,9,7',9'-tetracis-Lycopene + Hydroquinone (R09658, EC 1.3.5.6). Catalysed by zeta-carotene desaturase: Chro_1619.
8) 7,9,7',9'-tetracis-Lycopene <=> Lycopene (R07512, EC 5.2.1.13). Catalysed by prolycopene isomerase: Chro_4528.
9) From the product of step 2: 15-cis-Phytoene => all-trans-Phytofluene. Reaction R09692. No gene is listed for this step.
10) all-trans-Phytofluene => all-trans-zeta-Carotene. all-trans-Phytofluene + Acceptor <=> all-trans-zeta-Carotene + Reduced acceptor (R04787, EC 1.3.5.5). Catalysed by 15-cis-phytoene desaturase: Chro_0494.
11) all-trans-zeta-Carotene => all-trans-Neurosporene. all-trans-zeta-Carotene + Reduced acceptor + Oxygen <=> all-trans-Neurosporene + 2 H2O + Acceptor (R04798, EC 1.3.5.6). Catalysed by zeta-carotene desaturase: Chro_1619.
12) all-trans-Neurosporene => Lycopene. all-trans-Neurosporene + Reduced acceptor + Oxygen <=> Lycopene + Acceptor + 2 H2O (R04800, EC 1.3.5.6). Catalysed by zeta-carotene desaturase: Chro_1619.

Zeaxanthin biosynthesis, lycopene => beta-carotene => zeaxanthin (module M01045, complete in this genome)
1) Lycopene <=> gamma-Carotene (R05341, EC 5.5.1.19). Catalysed by lycopene cyclase CruA: Chro_5277; lycopene cyclase CruP: Chro_0094.
2) gamma-Carotene <=> beta-Carotene (R03824, EC 5.5.1.19). Catalysed by lycopene cyclase CruA: Chro_5277; lycopene cyclase CruP: Chro_0094.
3) beta-Carotene => beta-Cryptoxanthin. beta-Carotene + 2 Reduced ferredoxin + H+ + Oxygen <=> beta-Cryptoxanthin + 2 Oxidized ferredoxin + H2O (R07558, EC 1.14.13.-). Catalysed by beta-carotene hydroxylase: Chro_3206.
4) beta-Cryptoxanthin => Zeaxanthin. beta-Cryptoxanthin + 2 Reduced ferredoxin + H+ + Oxygen <=> Zeaxanthin + 2 Oxidized ferredoxin + H2O (R07559, EC 1.14.13.-). Catalysed by beta-carotene hydroxylase: Chro_3206.

Further reactions
* beta-Carotene => Echinenone. beta-Carotene + 2 Reduced acceptor + 2 Oxygen <=> Echinenone + 2 Acceptor + 3 H2O (R05345, EC 1.14.99.63). Catalysed by beta-carotene/zeaxanthin 4-ketolase: Chro_2833.
* Echinenone => Canthaxanthin. Echinenone + 2 Reduced acceptor + 2 Oxygen <=> Canthaxanthin + 2 Acceptor + 3 H2O (R07563, EC 1.14.99.63). Catalysed by beta-carotene/zeaxanthin 4-ketolase: Chro_2833.
* Prephytoene diphosphate => 15-cis-Phytoene. Prephytoene diphosphate <=> all-trans-Phytoene + Diphosphate (R07270, EC 2.5.1.32). Catalysed by 15-cis-phytoene synthase: Chro_0493.
* 15-cis-Phytoene => all-trans-Phytofluene. all-trans-Phytoene + Acceptor <=> all-trans-Phytofluene + Reduced acceptor (R04786, EC 1.3.5.5). Catalysed by 15-cis-phytoene desaturase: Chro_0494.
* gamma-Carotene => Chlorobactene. gamma-Carotene + 2 Acceptor <=> Chlorobactene + 2 Reduced acceptor (R07541, EC 1.3.99.39). Catalysed by carotenoid phi-ring synthase / carotenoid chi-ring synthase: Chro_4091.
* (2'S)-Deoxymyxol 2'-alpha-L-fucoside <=> (3R,2'S)-Myxol 2'-alpha-L-fucoside (R07556, EC 1.14.13.-). Catalysed by beta-carotene hydroxylase: Chro_3206.
* (3R,2'S)-Myxol 2'-alpha-L-fucoside => (3S,2'S)-4-Ketomyxol 2'-alpha-L-fucoside. (3R,2'S)-Myxol 2'-alpha-L-fucoside + 2 Reduced acceptor + 2 Oxygen <=> (3S,2'S)-4-Ketomyxol 2'-alpha-L-fucoside + 2 Acceptor + 3 H2O (R07557, EC 1.14.99.64). Catalysed by beta-carotene/zeaxanthin 4-ketolase: Chro_2833.
* (2'S)-Deoxymyxol 2'-(2,4-di-O-methyl-alpha-L-fucoside) <=> (3R,2'S)-Myxol 2'-(2,4-di-O-methyl-alpha-L-fucoside) (R07554, EC 1.14.13.-). Catalysed by beta-carotene hydroxylase: Chro_3206.
* beta-Carotene => beta-Isorenieratene. beta-Carotene + 2 Acceptor <=> beta-Isorenieratene + 2 Reduced acceptor (R07857, EC 1.3.99.39). Catalysed by carotenoid phi-ring synthase / carotenoid chi-ring synthase: Chro_4091.
* beta-Isorenieratene => Isorenieratene. beta-Isorenieratene + 2 Acceptor <=> Isorenieratene + 2 Reduced acceptor (R07858, EC 1.3.99.39). Catalysed by carotenoid phi-ring synthase / carotenoid chi-ring synthase: Chro_4091.
* beta-Carotene <=> Echinenone (R12179). Catalysed by beta-carotene ketolase (CrtO type): Chro_5475.
* Echinenone => 3'-Hydroxyechinenone. Echinenone + 2 Reduced ferredoxin + H+ + Oxygen <=> 3'-Hydroxyechinenone + 2 Oxidized ferredoxin + H2O (R07561, EC 1.14.13.-). Catalysed by beta-carotene hydroxylase: Chro_3206.
* 3'-Hydroxyechinenone => Phoenicoxanthin. 3'-Hydroxyechinenone + 2 Reduced acceptor + 2 Oxygen <=> Phoenicoxanthin + 2 Acceptor + 3 H2O (R07566, EC 1.14.99.64). Catalysed by beta-carotene/zeaxanthin 4-ketolase: Chro_2833.
* Adonixanthin => Astaxanthin. Adonixanthin + 2 Reduced acceptor + 2 Oxygen <=> Astaxanthin + 2 Acceptor + 3 H2O (R07573, EC 1.14.99.64). Catalysed by beta-carotene/zeaxanthin 4-ketolase: Chro_2833.
* 3-Hydroxyechinenone => Phoenicoxanthin. 3-Hydroxyechinenone + 2 Reduced acceptor + 2 Oxygen <=> Phoenicoxanthin + 2 Acceptor + 3 H2O (R07567, EC 1.14.99.63). Catalysed by beta-carotene/zeaxanthin 4-ketolase: Chro_2833.
* Echinenone <=> Canthaxanthin (R12180). Catalysed by beta-carotene ketolase (CrtO type): Chro_5475.
* Zeaxanthin => Adonixanthin. Zeaxanthin + 2 Reduced acceptor + 2 Oxygen <=> Adonixanthin + 2 Acceptor + 3 H2O (R07571, EC 1.14.99.64). Catalysed by beta-carotene/zeaxanthin 4-ketolase: Chro_2833.
* Zeaxanthin => Zeaxanthin diglucoside. Zeaxanthin + 2 UDP-glucose <=> Zeaxanthin diglucoside + 2 UDP (R07574, EC 2.4.1.276). Catalysed by zeaxanthin glucosyltransferase: Chro_1783.
* beta-Cryptoxanthin => 3'-Hydroxyechinenone. beta-Cryptoxanthin + 2 Reduced acceptor + 2 Oxygen <=> 3'-Hydroxyechinenone + 2 Acceptor + 3 H2O (R07564, EC 1.14.99.63). Catalysed by beta-carotene/zeaxanthin 4-ketolase: Chro_2833.
* beta-Cryptoxanthin => 3-Hydroxyechinenone. beta-Cryptoxanthin + 2 Reduced acceptor + 2 Oxygen <=> 3-Hydroxyechinenone + 2 Acceptor + 3 H2O (R07565, EC 1.14.99.64). Catalysed by beta-carotene/zeaxanthin 4-ketolase: Chro_2833.

Compounds on the reference map, across all species
Geranylgeranyl diphosphate; trans,trans-Farnesyl diphosphate; beta-Carotene; Prephytoene diphosphate; Presqualene diphosphate; all-trans-Phytoene; all-trans-Phytofluene; 15-cis-Phytoene; all-trans-zeta-Carotene; all-trans-Neurosporene; Lycopene; alpha-Carotene; beta-Zeacarotene; gamma-Carotene; Abscisate; Zeaxanthin; Antheraxanthin; Astaxanthin; Canthaxanthin; Capsanthin; Capsorubin; delta-Carotene; Zeinoxanthin; beta-Cryptoxanthin; Echinenone; Lutein; Neoxanthin; Neurosporaxanthin; Torulene; Violaxanthin; Strigol; Phaseic acid; 9'-cis-Neoxanthin; 9-cis-Violaxanthin; Xanthoxin; Xanthoxic acid; Abscisic aldehyde; Abscisic alcohol; 8'-Hydroxyabscisate; 9,9'-dicis-zeta-Carotene; 7,9,7',9'-tetracis-Lycopene; 1'-Hydroxy-gamma-carotene; 1'-Hydroxytorulene; 1'-Hydroxy-gamma-carotene glucoside; 1'-Hydroxy-gamma-carotene glucoside ester; 3,4-Dehydrolycopene; 3,4-Dehydrorhodopin; Anhydrorhodovibrin; Rhodovibrin; Hydroxyspirilloxanthin; Spirilloxanthin; 2-Ketospirilloxanthin; 2,2'-Diketospirilloxanthin; 3,4-Dihydroanhydrorhodovibrin; 3',4'-Dihydrorhodovibrin; 3,4,3',4'-Tetrahydrospirilloxanthin; Chloroxanthin; 3,4-Dihydrospheroidene; Demethylspheroidene; Spheroidene; Hydroxyspheroidene; Spheroidenone; Hydroxyspheroidenone; Chlorobactene; Hydroxychlorobactene; Hydroxychlorobactene glucoside; Hydroxychlorobactene glucoside ester; (2'S)-Deoxymyxol 2'-(2,4-di-O-methyl-alpha-L-fucoside); (3R,2'S)-Myxol 2'-(2,4-di-O-methyl-alpha-L-fucoside); (2'S)-Deoxymyxol 2'-alpha-L-fucoside; (3R,2'S)-Myxol 2'-alpha-L-fucoside; (3S,2'S)-4-Ketomyxol 2'-alpha-L-fucoside; Isorenieratene; 3'-Hydroxyechinenone; 3-Hydroxyechinenone; Phoenicoxanthin; Adonixanthin; Zeaxanthin diglucoside; Abscisic acid glucose ester; Dihydrophaseic acid; alpha-Cryptoxanthin; Thermocryptoxanthin; Thermozeaxanthin; Thermobiszeaxanthin; 4,4'-Diapophytoene; 4,4'-Diaponeurosporene; 4,4'-Diaponeurosporenic acid; Glucosyl-4,4'-diaponeurosporenoate; Staphyloxanthin; Rhodopinal; Rhodopinal glucoside; (2S,2'S)-Oscillol; (2S,2'S)-Oscillol 2,2'-di(alpha-L-fucoside); epsilon-Carotene; R.g.-Keto I; R.g.-Keto III; Thiothece-474; Okenone; Caloxanthin; Nostoxanthin; 7,8-Dihydro-beta-carotene; beta-Isorenieratene; Astaxanthin diester; Strigolactone ABC-rings; 5-Deoxystrigol; 7,9,9'-tricis-Neurosporene; 9,15,9'-tricis-zeta-Carotene; 15,9'-dicis-Phytofluene; 1-Hydroxy-1,2-dihydrolycopene; 4,4'-Diapolycopene; 4,4'-Diapolycopenedial; 4,4'-Diaponeurosporen-4-al; 4'-Apo-beta,psi-caroten-4'-al; 9-cis-beta-Carotene; 9-cis-10'-Apo-beta-carotenal; Carlactone; 4,4'-Diapolycopene-4,4'-dioate; Dihydroisopentenyldehydrorhodopin; Isopentenyldehydrorhodopin; Dihydrobisanhydrobacterioruberin; 1'-Hydroxy-1',2'-dihydro-beta,psi-caroten-4'-one; Bisanhydrobacterioruberin; Monoanhydrobacterioruberin; Bacterioruberin; Sorgomol; (11R)-Carlactonoic acid; (11R)-Methyl carlactonoate; (11R)-Hydroxymethyl carlactonoate

Modules complete in this genome
* Lycopene biosynthesis, geranylgeranyl-PP => lycopene (M00097)
* Zeaxanthin biosynthesis, lycopene => beta-carotene => zeaxanthin (M01045)

Related pathways
* Terpenoid backbone biosynthesis
